Proline biosynthesis in Cyclonatronum proteinivorum Omega

Genome GCF_003353065.1 (Other_Bacteria); 1 of 4 orthologous groups present.

- ProC, Pyrroline-5-carboxylate reductase (COG0345; EC 1.5.1.2): CYPRO_RS16195 (WP_114985846.1, 271 aa)
  (1) L-proline + NAD(+) = (S)-1-pyrroline-5-carboxylate + NADH + 2 H(+). (2) L-proline + NADP(+) = (S)-1-pyrroline-5-carboxylate + NADPH + 2 H(+)
Not found in this genome: ProB (COG0263), ProA (COG0014), OCDMu (COG2423)
